A KEGG organism pathway
Organism: Methylovulum psychrotolerans (Prokaryotes > Bacteria > other Gammaproteobacteria > Methylovulum)
Genes are placed on KEGG's reference pathway by orthology. The organism may not use every step.

Genes
CEK71_16050: 30S ribosomal protein S1 [K02945]
rpsB (CEK71_18455): 30S ribosomal protein S2 [K02967]
CEK71_05195: 30S ribosomal protein S3 [K02982]
CEK71_05105: 30S ribosomal protein S4 [K02986]
CEK71_05140: 30S ribosomal protein S5 [K02988]
CEK71_15030: 30S ribosomal protein S6 [K02990]
CEK71_05245: 30S ribosomal protein S7 [K02992]
rpsH (CEK71_05155): 30S ribosomal protein S8 [K02994]
CEK71_13790: 30S ribosomal protein S9 [K02996]
CEK71_05230: 30S ribosomal protein S10 [K02946]
CEK71_05110: 30S ribosomal protein S11 [K02948]
CEK71_05250: 30S ribosomal protein S12 [K02950]
CEK71_05115: 30S ribosomal protein S13 [K02952]
CEK71_05160: 30S ribosomal protein S14 [K02954]
CEK71_14495: 30S ribosomal protein S15 [K02956]
CEK71_06750: 30S ribosomal protein S16 [K02959]
CEK71_05180: 30S ribosomal protein S17 [K02961]
rpsR (CEK71_15035): 30S ribosomal protein S18 [K02963]
CEK71_05205: 30S ribosomal protein S19 [K02965]
CEK71_05400: 30S ribosomal protein S20 [K02968]
CEK71_05905: 30S ribosomal protein S21 [K02970]
CEK71_05275: 50S ribosomal protein L1 [K02863]
CEK71_05210: 50S ribosomal protein L2 [K02886]
CEK71_05225: 50S ribosomal protein L3 [K02906]
CEK71_05220: 50S ribosomal protein L4 [K02926]
CEK71_05165: 50S ribosomal protein L5 [K02931]
CEK71_05150: 50S ribosomal protein L6 [K02933]
CEK71_05265: 50S ribosomal protein L7/L12 [K02935]
CEK71_15045: 50S ribosomal protein L9 [K02939]
CEK71_05270: 50S ribosomal protein L10 [K02864]
rplK (CEK71_05280): 50S ribosomal protein L11 [K02867]
CEK71_13785: 50S ribosomal protein L13 [K02871]
CEK71_05175: 50S ribosomal protein L14 [K02874]
CEK71_05130: 50S ribosomal protein L15 [K02876]
CEK71_05190: 50S ribosomal protein L16 [K02878]
CEK71_05095: 50S ribosomal protein L17 [K02879]
CEK71_05145: 50S ribosomal protein L18 [K02881]
CEK71_06735: 50S ribosomal protein L19 [K02884]
CEK71_16560: 50S ribosomal protein L20 [K02887]
rplU (CEK71_05495): 50S ribosomal protein L21 [K02888]
CEK71_05200: 50S ribosomal protein L22 [K02890]
CEK71_05215: 50S ribosomal protein L23 [K02892]
CEK71_05170: 50S ribosomal protein L24 [K02895]
CEK71_19890: 50S ribosomal protein L25/general stress protein Ctc [K02897]
CEK71_05500: 50S ribosomal protein L27 [K02899]
CEK71_16805: 50S ribosomal protein L28 [K02902]
CEK71_05185: 50S ribosomal protein L29 [K02904]
CEK71_05135: 50S ribosomal protein L30 [K02907]
CEK71_09210: 50S ribosomal protein L31 [K02909]
CEK71_17150: 50S ribosomal protein L32 [K02911]
rpmG (CEK71_16810): 50S ribosomal protein L33 [K02913]
CEK71_04490: 50S ribosomal protein L34 [K02914]
CEK71_16555: 50S ribosomal protein L35 [K02916]
CEK71_05120: 50S ribosomal protein L36 [K02919]
CEK71_21525: 16S ribosomal RNA [K01977]
CEK71_21510: 23S ribosomal RNA [K01980]
rrf (CEK71_11150): 5S ribosomal RNA [K01985]

The pathway described above: Ribosome - Methylovulum psychrotolerans
KEGG pathway mpsy03010
Class: Genetic Information Processing > Translation
